# Dao
Organism: Mus musculus (translated from human by orthology)
Identifier: P18894
Protein name: D-amino-acid oxidase

Regulation collected from pathway and interaction resources:
- Binding partners, no direction known: Prkab2 [IntAct, Lit-BM-17; PMID 21988832, 24722188, 25416956, 31515488]